Pectin degradation in Musa acuminata subsp. malaccensis

Class: Glycan metabolism. Proteins placed by automatic annotation (unreviewed entries).

Sub-pathway: 2-dehydro-3-deoxy-D-gluconate from pectin
Step 1 of 5: pectinesterase (EC 3.1.1.11). Genes: Ma01_g07260 (A0A804HR98), Ma01_g13770 (A0A804HTT0), Ma02_g01680 (A0A804HY81), Ma02_g06020 (A0A804HZR0), Ma02_g20500 (A0A804I4X8), Ma02_g21670 (A0A804I5D1), Ma03_g05660 (A0A804I8T8), Ma03_g05670 (A0A804I8T9), Ma03_g05680 (A0A804I8U0), Ma03_g05690 (A0A804I8U1), Ma03_g19950 (A0A804IE41), Ma04_g20040 (A0A804IRR1), Ma04_g20250 (A0A804IRU1), Ma04_g30590 (A0A804IVS8), Ma04_g33470 (A0A804IWS6), Ma04_g40060 (A0A804IZ53), Ma05_g01200 (A0A804IZK8), Ma05_g07660 (A0A804J208), Ma05_g13530 (A0A804J421), Ma05_g23700 (A0A804J7U0), Ma05_g24470 (A0A804J837), Ma05_g26410 (A0A804J8T8), Ma06_g12310 (A0A804JFG2), Ma06_g21450 (A0A804JIT2), Ma06_g28140 (A0A804JLA9), Ma06_g28980 (A0A804JLN6), Ma06_g30950 (A0A804JMB5), Ma06_g37410 (A0A804JPR7), Ma07_g11280 (A0A804JUN7), Ma07_g12250 (A0A804JV11), Ma07_g12260 (A0A804JV12), Ma07_g15530 (A0A804JW41), Ma07_g28300 (A0A804K0W1), Ma08_g10100 (A0A804K4Y7), Ma08_g10420 (A0A804K527), Ma08_g10440 (A0A804K529), Ma08_g10460 (A0A804K531), Ma08_g23170 (A0A804K9T6), Ma08_g24480 (A0A804KA99), Ma08_g24500 (A0A804KAA1), Ma08_g24520 (A0A804KAA4), Ma08_g30380 (A0A804KCI2), Ma08_g34870 (A0A804KE77), Ma09_g13680 (A0A804KJ96), Ma09_g13700 (A0A804KJ98), Ma09_g28080 (A0A804KPI2), Ma10_g02970 (A0A804KRZ6), Ma10_g04350 (A0A804KSI6), Ma10_g15140 (A0A804KWD9), Ma11_g05180 (A0A804L4F0), Ma11_g05190 (A0A804L4F1), Ma11_g11240 (A0A804L6P1), Ma11_g14380 (A0A804L7T5), Ma11_g14580 (A0A804L7W0), Ma11_g18960 (A0A804L9E8), Ma11_g19000 (A0A804L9F2), Ma11_g23740 (A0A804LB96)
  [(1->4)-alpha-D-galacturonosyl methyl ester](n) + n H2O = [(1->4)-alpha-D-galacturonosyl](n) + n methanol + n H(+) [RHEA:22380]

Not placed at a step:
Other members. Genes: Ma02_g18600 (A0A804I488), Ma03_g00210 (A0A804I6U8), Ma03_g13710 (A0A804IBQ9), Ma03_g14840 (A0A804IC60), Ma03_g32650 (A0A804IIW1), Ma04_g23110 (A0A804ISW7), Ma04_g31650 (A0A804IW64), Ma04_g33260 (A0A804IWQ5), Ma05_g15530 (A0A804J4R9), Ma05_g23770 (A0A804J7U7), Ma05_g23780 (A0A804J7U8), Ma06_g02530 (A0A804JBU9), Ma06_g06740 (A0A804JDF4), Ma06_g30000 (A0A804JLZ5), Ma06_g34890 (A0A804JNT6), Ma06_g37420 (A0A804JPR8), Ma07_g04670 (A0A804JS69), Ma07_g08680 (A0A804JTP3), Ma08_g10430 (A0A804K528), Ma08_g12630 (A0A804K5W9), Ma08_g24510 (A0A804KAA3), Ma09_g06050 (A0A804KGH8), Ma09_g13670 (A0A804KJ95), Ma10_g21020 (A0A804KYK7), Ma10_g28220 (A0A804L175), Ma11_g02190 (A0A804L3A9), Ma11_g04760 (A0A804L4A3), Ma11_g20270 (A0A804L9V4)
